# Protein modification > acetylation > NatB N-terminal acetylase complex

Organism: Acer truncatum
Source: MapMan bin assignment (PLAZA 5.0)

Protein modification > acetylation > NatB N-terminal acetylase complex > catalytic component NAA20 (2):
- Atru.chr5.1454
- Atru.chr5.1455

Protein modification > acetylation > NatB N-terminal acetylase complex > auxiliary component NAA25 (2):
- Atru.chr3.4118
- Atru.chr3.4119

Identifier: 18.2.2
Parent bin: Protein modification > acetylation
Child terms with annotated genes: Protein modification > acetylation > NatB N-terminal acetylase complex > catalytic component NAA20 (2); Protein modification > acetylation > NatB N-terminal acetylase complex > auxiliary component NAA25 (2)
